# DNA damage response > DNA repair polymerase activities > DNA polymerase zeta heterodimer

Organism: Brassica rapa
Source: MapMan bin assignment (PLAZA 5.0)

DNA damage response > DNA repair polymerase activities > DNA polymerase zeta heterodimer > catalytic subunit REV3 (1):
BraA07t30876Z

DNA damage response > DNA repair polymerase activities > DNA polymerase zeta heterodimer > processivity subunit REV7 (1):
BraA09t41455Z

Identifier: 14.2.6
Parent bin: DNA damage response > DNA repair polymerase activities
Child terms with annotated genes: DNA damage response > DNA repair polymerase activities > DNA polymerase zeta heterodimer > catalytic subunit REV3 (1); DNA damage response > DNA repair polymerase activities > DNA polymerase zeta heterodimer > processivity subunit REV7 (1)
